One subsystem of AGORA2 Paeniclostridium sordellii R30684, a genome-scale metabolic model of Paeniclostridium sordellii R30684, version 2.01: 12 reactions and 15 genes.
Reactions are grouped by the subsystem they have in other AGORA2 strains.

1. Adenosylhomocysteinase, EC 3.3.1.1
   S-Adenosyl-L-homocysteine + H2O <-> Adenosine + L-homocysteine  (cytoplasm)
   Genes: Paeniclostridium_sordellii_R30684__.RAST.CDS.1740
   MetaNetX MNXR578

2. 5-MethyltetrahydrofolateL-homocysteine S-methyltransferase, EC 2.1.1.13
   5-Methyltetrahydrofolate + L-homocysteine <-> H+ + L-methionine + 5,6,7,8-Tetrahydrofolate  (cytoplasm)
   Genes: Paeniclostridium_sordellii_R30684__.RAST.CDS.740
   MetaNetX MNXR3495

3. Methionine Adenosyltransferase, EC 2.5.1.6
   ATP + H2O + L-methionine -> S-Adenosyl-L-methionine + phosphate + Diphosphate  (cytoplasm)
   Genes: Paeniclostridium_sordellii_R30684__.RAST.CDS.1664 or Paeniclostridium_sordellii_R30684__.RAST.CDS.3094
   Rhea 21083; KEGG R00177; MetaNetX MNXR101407

4. methionine g lyase, EC 4.4.1.11
   H2O + L-methionine -> 2-Oxobutanoate + Methanethiol + Ammonium  (cytoplasm)
   MetaNetX MNXR83302

5. L-methionine-S-oxide reductase, reversible, EC 1.8.4.13, 1.8.4.14
   L-Methionine Sulfoxide + Reduced thioredoxin <-> H2O + L-methionine + Oxidized thioredoxin  (cytoplasm)
   Genes: Paeniclostridium_sordellii_R30684__.RAST.CDS.3177
   MetaNetX MNXR83306

6. cysteine synthase (Thiosulfate), EC 2.5.1.47
   O-Acetyl-L-serine + Reduced thioredoxin + thiosulfate(2-) <-> Acetate + L-cysteine + H+ + Sulfite + Oxidized thioredoxin  (cytoplasm)
   Genes: Paeniclostridium_sordellii_R30684__.RAST.CDS.946 or Paeniclostridium_sordellii_R30684__.RAST.CDS.945
   MetaNetX MNXR82091

7. Cysteine Desulfhydrase, EC 4.4.1.1
   L-cysteine + H2O -> Hydrogen sulfide + Ammonium + Pyruvate  (cytoplasm)
   Genes: Paeniclostridium_sordellii_R30684__.RAST.CDS.380
   MetaNetX MNXR82085

8. cysteine synthase, EC 2.5.1.47
   O-Acetyl-L-serine + Hydrogen sulfide -> Acetate + L-cysteine + H+  (cytoplasm)
   Genes: Paeniclostridium_sordellii_R30684__.RAST.CDS.945 or Paeniclostridium_sordellii_R30684__.RAST.CDS.946
   MetaNetX MNXR30965

9. S-adenosylhomocysteine nucleosidase reversible, EC 3.2.2.9
   S-Adenosyl-L-homocysteine + H2O <-> Adenine + S-Ribosyl-L-homocysteine  (cytoplasm)
   Genes: (Paeniclostridium_sordellii_R30684__.RAST.CDS.1347 or Paeniclostridium_sordellii_R30684__.RAST.CDS.2430 or Paeniclostridium_sordellii_R30684__.RAST.CDS.1609 or Paeniclostridium_sordellii_R30684__.RAST.CDS.1455) and (Paeniclostridium_sordellii_R30684__.RAST.CDS.1347 or Paeniclostridium_sordellii_R30684__.RAST.CDS.2430 or Paeniclostridium_sordellii_R30684__.RAST.CDS.1455 or Paeniclostridium_sordellii_R30684__.RAST.CDS.1609)
   MetaNetX MNXR579

10. cystathionine b-lyase, EC 4.4.1.8
   L-cystathionine + H2O -> L-homocysteine + Ammonium + Pyruvate  (cytoplasm)
   Genes: Paeniclostridium_sordellii_R30684__.RAST.CDS.380
   MetaNetX MNXR93712

11. Serine acetyltransferase (EC 2.3.1.30)
   Acetyl-CoA + L-serine -> O-Acetyl-L-serine + CoA  (cytoplasm)
   Genes: Paeniclostridium_sordellii_R30684__.RAST.CDS.944
   MetaNetX MNXR4808

12. L-Serine Ammonia-Lyase Ec:4.3.1.17
   L-serine -> Ammonium + Pyruvate  (cytoplasm)
   Genes: Paeniclostridium_sordellii_R30684__.RAST.CDS.1930 and Paeniclostridium_sordellii_R30684__.RAST.CDS.1929
   MetaNetX MNXR84190

Genes: Paeniclostridium_sordellii_R30684__.RAST.CDS.1740, Paeniclostridium_sordellii_R30684__.RAST.CDS.1347, Paeniclostridium_sordellii_R30684__.RAST.CDS.2430, Paeniclostridium_sordellii_R30684__.RAST.CDS.1609, Paeniclostridium_sordellii_R30684__.RAST.CDS.1455, Paeniclostridium_sordellii_R30684__.RAST.CDS.380, Paeniclostridium_sordellii_R30684__.RAST.CDS.945, Paeniclostridium_sordellii_R30684__.RAST.CDS.946, Paeniclostridium_sordellii_R30684__.RAST.CDS.1664, Paeniclostridium_sordellii_R30684__.RAST.CDS.3094, Paeniclostridium_sordellii_R30684__.RAST.CDS.3177, Paeniclostridium_sordellii_R30684__.RAST.CDS.740, Paeniclostridium_sordellii_R30684__.RAST.CDS.944, Paeniclostridium_sordellii_R30684__.RAST.CDS.1930, Paeniclostridium_sordellii_R30684__.RAST.CDS.1929

Subsystem: Methionine and cysteine metabolism